Organism: Digitaria exilis
Source: MapMan bin assignment (PLAZA 5.0)

Genes assigned to this bin (3):
- Dexi9A01G0013430
- Dexi9B01G0015090
- DexiUA01G0017870

MapMan bin: Coenzyme metabolism > thiamine pyrophosphate biosynthesis > hydroxymethylpyrimidine diphosphate biosynthesis > hydroxymethylpyrimidine phosphate synthase (ThiC)
Identifier: 7.2.1.1
Parent bin: Coenzyme metabolism > thiamine pyrophosphate biosynthesis > hydroxymethylpyrimidine diphosphate biosynthesis
